Clusters of the STRING functional association network
Organism: Gallus gallus

Protein polyufmylation: UFSP2, UFL1, UFM1, UBA5, UFC1
Dipeptidyl peptidase IV (DPP IV) N-terminal region, and Cytosolic carboxypeptidase, N-terminal: DPP10, SKOR1, SKOR1-2, DPP9, BEND5
Mixed, incl. NHS-like, and Mib_herc2: ZMYM4, LOC427545, SGSM3, MIB1, NHS, RASAL3, IGSF9, LOC418813
Mixed, incl. miRNA binding, and Intermediate filament: WISP2, LOC421419, ZC3H7B, LOC417291, C2H8ORF76
Mostly uncharacterized, incl. LGI-ADAM interactions, and Potassium:chloride symporter activity: RERE, NPTX2, TMEM184A, ZMIZ1, MTG2, P4HTM, C3H1orf95, CPM, NDNF, SLC12A8, TRIM45, CHODL, CLSTN1, EVA1B, PARM1, PCDH1, SIAH3, MDFIC, HAND1, LGI2, CBLN3, NKAIN4, FRMD5, YDJC, GSPT2, MTFR1L, ADAM22, SHROOM1, FOXP4, LGI3, EMP2, LGI1, RAP1GAP2, ADAM23, ENSGALP00000070886, LOC771811, MROH1, ADAM11, AGAP3, SBK1, TMEM201
Mixed, incl. LGI-ADAM interactions, and Potassium:chloride symporter activity: RERE, NDNF, SLC12A8, TRIM45, CHODL, CLSTN1, PARM1, SIAH3, MDFIC, LGI2, CBLN3, NKAIN4, FRMD5, GSPT2, MTFR1L, ADAM22, LGI3, LGI1, RAP1GAP2, ADAM23, ENSGALP00000070886, MROH1, ADAM11, SBK1, TMEM201
Mixed, incl. LGI-ADAM interactions, and Seven in absentia protein family: NDNF, TRIM45, CHODL, PARM1, SIAH3, LGI2, CBLN3, ADAM22, LGI3, LGI1, ADAM23, MROH1, ADAM11
LGI-ADAM interactions, and Hypothalamic tangential migration using cell-axon interactions: NDNF, CHODL, PARM1, LGI2, CBLN3, ADAM22, LGI3, ADAM23
LGI-ADAM interactions, and Seven in absentia protein family: TRIM45, SIAH3, LGI1, MROH1, ADAM11
Mixed, incl. Potassium:chloride symporter activity, and Translation release factor complex: RERE, SLC12A8, CLSTN1, MDFIC, NKAIN4, FRMD5, GSPT2, MTFR1L, RAP1GAP2, ENSGALP00000070886, SBK1, TMEM201
Mixed, incl. FERM adjacent (FA), and MyoD family inhibitor: RERE, MDFIC, NKAIN4, FRMD5, RAP1GAP2
Mostly uncharacterized, incl. Pentraxin / C-reactive protein / pentaxin family, and GTP1/OBG: NPTX2, TMEM184A, ZMIZ1, MTG2, P4HTM, C3H1orf95, CPM, EVA1B, PCDH1, HAND1, YDJC, SHROOM1, FOXP4, EMP2, LOC771811, AGAP3
Mostly uncharacterized, incl. Pentraxin / C-reactive protein / pentaxin family, and GTP1/OBG: NPTX2, TMEM184A, ZMIZ1, MTG2, P4HTM, C3H1orf95, CPM, EVA1B, PCDH1, YDJC, EMP2
Mixed, incl. Cadherin-like, and Germ-line sex determination: TMEM184A, ZMIZ1, CPM, PCDH1, YDJC, EMP2
Mixed, incl. Pentraxin / C-reactive protein / pentaxin family, and GTP1/OBG: NPTX2, MTG2, P4HTM, C3H1orf95, EVA1B
Mixed, incl. Apx/Shroom domain ASD1, and Cardiac left ventricle formation: HAND1, SHROOM1, FOXP4, LOC771811, AGAP3
Mostly uncharacterized, incl. PRC1 complex, and SEFIR domain: ZBTB6, USP31, HEG1, TRAF3IP2, REEP2, NXPH1, ADAM33, EVI2A, PHC2, NFX1, INSYN2A, PCDH8, SLC7A13, PHC2-2, RNF10, OTUD6A, SH2D2A, PHYHIP, ENSGALP00000066095, ENSGALP00000066384, LOC100858460, CACNG7
Mostly uncharacterized, incl. PRC1 complex, and SEFIR domain: USP31, HEG1, TRAF3IP2, REEP2, NXPH1, ADAM33, PHC2, NFX1, INSYN2A, PCDH8, SLC7A13, PHC2-2, RNF10, OTUD6A, SH2D2A, CACNG7
Mixed, incl. SEFIR domain, and Peptidase C65 Otubain: TRAF3IP2, REEP2, PHC2, NFX1, SLC7A13, PHC2-2, RNF10, OTUD6A, SH2D2A, CACNG7
Mixed, incl. SEFIR domain, and Peptidase C65 Otubain: TRAF3IP2, PHC2, PHC2-2, RNF10, OTUD6A
Mixed, incl. FAM196 family, and Neurexophilin: USP31, HEG1, NXPH1, ADAM33, INSYN2A, PCDH8
Mixed, incl. ADAP, PH domain 1, and Uroporphyrinogen decarboxylase activity: ZBTB6, EVI2A, PHYHIP, ENSGALP00000066095, ENSGALP00000066384, LOC100858460
Mixed, incl. Neuritin family, and Multi-glycosylated core protein 24 (MGC-24), sialomucin: RPRML, CD164L2, RPRM, ENSGALP00000070829, NRN1L
Mostly uncharacterized, incl. Cytochrome b5-like Heme/Steroid binding domain, and Histone H4-K12 acetylation: TMEM200A, E1C4H3_CHICK, CUEDC1, PACC1, LARP1B, PGRMC2, SYNDIG1L, ARSD, AKAP17A, ASMTL, JADE3, MITD1, PGRMC1, TNK2, CZIB, PGLYRP2, GPR141, TXNDC9, MANSC1, TMEM45BL, CYB5D2, MID1, SH3RF3, ENSGALP00000066988, ALS2CL, CRLF2, ENSGALP00000067523, E1BX28_CHICK, EVI5L, FAM189A2, TMEM171, KIAA1210, ENSGALP00000070154, GTPBP6, TMEM121, FAM134C, SCNM1, PLCXD1, ZBED1, JADE1
Mostly uncharacterized, incl. Cytochrome b5-like Heme/Steroid binding domain, and Histone H4-K12 acetylation: LARP1B, PGRMC2, SYNDIG1L, ARSD, AKAP17A, ASMTL, JADE3, MITD1, PGRMC1, TNK2, CZIB, PGLYRP2, TXNDC9, CYB5D2, MID1, SH3RF3, ENSGALP00000066988, ALS2CL, CRLF2, ENSGALP00000067523, E1BX28_CHICK, EVI5L, KIAA1210, GTPBP6, TMEM121, SCNM1, PLCXD1, ZBED1, JADE1
Mixed, incl. Beta-oxidation of pristanoyl-CoA, and Beta oxidation of myristoyl-CoA to lauroyl-CoA: HSD17B4, ACOX2, SCP2, ECI2, ACOX3, HSDL2, HADHA, HADHB, CPT2, AMACR, ECI1, ACADL
Mixed, incl. Cytochrome b5-like Heme/Steroid binding domain, and CECR6/TMEM121 family: LARP1B, PGRMC2, SYNDIG1L, AKAP17A, MITD1, PGRMC1, PGLYRP2, TXNDC9, CYB5D2, ENSGALP00000066988, EVI5L, KIAA1210, TMEM121, SCNM1, JADE1
Mixed, incl. CECR6/TMEM121 family, and Peptidoglycan binding: AKAP17A, MITD1, PGLYRP2, EVI5L, TMEM121
Mixed, incl. Tandem repeat in fly CG14066 (La related protein), human KIAA0731 and worm R144.7. Unknown function., and Domain of unknown function (DUF4592): LARP1B, PGRMC2, SYNDIG1L, CYB5D2, KIAA1210, JADE1
Acyl-CoA dehydrogenase, C-terminal domain, and SCP2 sterol-binding domain: HSD17B4, ACOX2, SCP2, ECI2, ACOX3, ECI1
Mostly uncharacterized, incl. COS domain, and BED zinc finger: ARSD, ASMTL, JADE3, TNK2, CZIB, MID1, SH3RF3, ALS2CL, CRLF2, ENSGALP00000067523, E1BX28_CHICK, GTPBP6, PLCXD1, ZBED1
Mixed, incl. COS domain, and BED zinc finger: ARSD, ASMTL, MID1, PLCXD1, ZBED1
Mixed, incl. EGFR receptor inhibitor Mig-6, and Vacuolar sorting protein 9 (VPS9) domain: TNK2, SH3RF3, ALS2CL, ENSGALP00000067523, E1BX28_CHICK
Mixed, incl. Uncharacterised conserved protein (DUF2371), and The MANEC domain was formerly called MANSC. This domain, comprising 8 conserved cysteines, is found in the N terminus of higher multicellular animal membrane and extracellular proteins. It is postulated that this domain may play a role in the ...: TMEM200A, E1C4H3_CHICK, CUEDC1, PACC1, GPR141, MANSC1, FAM189A2, TMEM171, ENSGALP00000070154, FAM134C
Mixed, incl. The MANEC domain was formerly called MANSC. This domain, comprising 8 conserved cysteines, is found in the N terminus of higher multicellular animal membrane and extracellular proteins. It is postulated that this domain may play a role in the ..., and Reticulophagy: PACC1, GPR141, MANSC1, TMEM171, FAM134C
Mixed, incl. 7 transmembrane receptor (Secretin family), and DENN (AEX-3) domain: GDPD4, ADGRG5, CAMKK1, REEP3, ADGRG4, ADGRA1, PAPPA, FAM171A1, DENND11, CMSS1, SLC43A3, DUSP7, DENND6A, AVL9, ADGRA3, YPEL4, MSANTD2, RTN4RL2, PGR2/3, RAB30, ETV3, ENSGALP00000068385, GOLGB1, ADGRF2, UNKL
Mostly uncharacterized, incl. DENN (AEX-3) domain, and DEAD/DEAH box helicase: GDPD4, PAPPA, DENND11, CMSS1, SLC43A3, DENND6A, AVL9, YPEL4, MSANTD2, RTN4RL2, PGR2/3, RAB30, ETV3
Mixed, incl. DEAD/DEAH box helicase, and Pregnancy-associated plasma protein-A: PAPPA, CMSS1, SLC43A3, YPEL4, RTN4RL2, PGR2/3, ETV3
Mixed, incl. DENN (AEX-3) domain, and Myb/SANT-like DNA-binding domain: GDPD4, DENND11, DENND6A, AVL9, MSANTD2, RAB30
Mixed, incl. 7 transmembrane receptor (Secretin family), and Mitotic nuclear membrane reassembly: ADGRG5, CAMKK1, REEP3, ADGRG4, ADGRA1, FAM171A1, DUSP7, ADGRA3, ENSGALP00000068385, GOLGB1, ADGRF2, UNKL
